A KEGG organism pathway
Organism: Eptesicus fuscus (big brown bat) (Eukaryotes > Animals > Mammals > Chiroptera)
Projected from a reference pathway through KEGG orthologs, so not all of it need apply to this organism.

## Genes
* 129147182: U1 spliceosomal RNA [K14276]
* 114229920: U1 spliceosomal RNA [K14276]
* 114234763: U1 spliceosomal RNA [K14276]
* 114229619: U1 spliceosomal RNA [K14276]
* 129150293: U1 spliceosomal RNA [K14276]
* 114227920: U1 spliceosomal RNA [K14276]
* 114232454: U1 spliceosomal RNA [K14276]
* 114228831: U1 spliceosomal RNA [K14276]
* 114228596: U1 spliceosomal RNA [K14276]
* 129149597: U1 spliceosomal RNA [K14276]
* 114229044: U1 spliceosomal RNA [K14276]
* 114231968: U1 spliceosomal RNA [K14276]
* 114234183: U1 spliceosomal RNA [K14276]
* 114230504: U1 spliceosomal RNA [K14276]
* 129147836: U1 spliceosomal RNA [K14276]
* 129150410: U1 spliceosomal RNA [K14276]
* 129150412: U1 spliceosomal RNA [K14276]
* 114228587: U1 spliceosomal RNA [K14276]
* 114234588: U1 spliceosomal RNA [K14276]
* 114234714: U1 spliceosomal RNA [K14276]
* 114230503: U1 spliceosomal RNA [K14276]
* 129148894: U1 spliceosomal RNA [K14276]
* 114233160: U1 spliceosomal RNA [K14276]
* 114231141: U1 spliceosomal RNA [K14276]
* 114230505: U1 spliceosomal RNA [K14276]
* 129150422: U2 spliceosomal RNA [K14277]
* 114227186: U2 spliceosomal RNA [K14277]
* 114230001: U2 spliceosomal RNA [K14277]
* 114232794: U2 spliceosomal RNA [K14277]
* 114229343: U2 spliceosomal RNA [K14277]
* 114229171: U2 spliceosomal RNA [K14277]
* 114233666: U2 spliceosomal RNA [K14277]
* 114234922: U2 spliceosomal RNA [K14277]
* 114227766: U2 spliceosomal RNA [K14277]
* 129147508: U2 spliceosomal RNA [K14277]
* 129149219: U2 spliceosomal RNA [K14277]
* 114230355: U2 spliceosomal RNA [K14277]
* 114232705: U2 spliceosomal RNA [K14277]
* 114232136: U4 spliceosomal RNA [K14278]
* 114230964: U4 spliceosomal RNA [K14278]
* 114231976: U4 spliceosomal RNA [K14278]
* 114230513: U4 spliceosomal RNA [K14278]
* 114231638: U4 spliceosomal RNA [K14278]
* 114229379: U4 spliceosomal RNA [K14278]
* 114233143: U5 spliceosomal RNA [K14279]
* 114235063: U5 spliceosomal RNA [K14279]
* 114235253: U5 spliceosomal RNA [K14279]
* 114235062: U5 spliceosomal RNA [K14279]
* 114232141: U6 spliceosomal RNA [K14280]
* 114231447: U6 spliceosomal RNA [K14280]
* 114227255: U6 spliceosomal RNA [K14280]
* 114231739: U6 spliceosomal RNA [K14280]
* 129149928: U6 spliceosomal RNA [K14280]
* 114230515: U6 spliceosomal RNA [K14280]
* 114228514: U6 spliceosomal RNA [K14280]
* 114230043: U6 spliceosomal RNA [K14280]
* 114234077: U6 spliceosomal RNA [K14280]
* 114234076: U6 spliceosomal RNA [K14280]
* 114227683: U6 spliceosomal RNA [K14280]
* 129151545: U6 spliceosomal RNA [K14280]
* 114232139: U6 spliceosomal RNA [K14280]
* 114228839: U6 spliceosomal RNA [K14280]
* 114230682: U6 spliceosomal RNA [K14280]
* 114235010: U6 spliceosomal RNA [K14280]
* 114228032: U6 spliceosomal RNA [K14280]
* 114233424: U6 spliceosomal RNA [K14280]
* 114232047: U6 spliceosomal RNA [K14280]
* 114227481: U6 spliceosomal RNA [K14280]
* 114229425: U6 spliceosomal RNA [K14280]
* 114231291: U6 spliceosomal RNA [K14280]
* 114230187: U6 spliceosomal RNA [K14280]
* 129150827: U6 spliceosomal RNA [K14280]
* 114227837: U6 spliceosomal RNA [K14280]
* 114229199: U6 spliceosomal RNA [K14280]
* 114227771: U6 spliceosomal RNA [K14280]
* 114232991: U6 spliceosomal RNA [K14280]
* 114228388: U6 spliceosomal RNA [K14280]
* 114233789: U6 spliceosomal RNA [K14280]
* 114235018: U6 spliceosomal RNA [K14280]
* 114231617: U6 spliceosomal RNA [K14280]
* 114234424: U6 spliceosomal RNA [K14280]
* 114229808: U6 spliceosomal RNA [K14280]
* 114230053: U6 spliceosomal RNA [K14280]
* 129150829: U6 spliceosomal RNA [K14280]
* 114232274: U6 spliceosomal RNA [K14280]
* 114227117: U6 spliceosomal RNA [K14280]
* 129148912: U6 spliceosomal RNA [K14280]
* 114233554: U6 spliceosomal RNA [K14280]
* 114230363: U6 spliceosomal RNA [K14280]
* DDX46 (103286638): probable ATP-dependent RNA helicase DDX46 isoform X1 [K12811; EC 5.6.2.7]
* DDX39B (103300482): spliceosome RNA helicase DDX39B [K12812; EC 5.6.2.7]
* DHX16 (103300493): pre-mRNA-splicing factor ATP-dependent RNA helicase DHX16 [K12813; EC 5.6.2.6]
* DHX38 (103284633): pre-mRNA-splicing factor ATP-dependent RNA helicase PRP16 [K12815; EC 5.6.2.6]
* CDC40 (103301257): pre-mRNA-processing factor 17 isoform X1 [K12816]
* 103298585: pre-mRNA-splicing factor 18 isoform X1 [K12817]
* PRPF18 (129151093): LOW QUALITY PROTEIN: pre-mRNA-splicing factor 18 [K12817]
* DHX8 (103293056): ATP-dependent RNA helicase DHX8 [K12818; EC 5.6.2.6]
* SLU7 (103291628): pre-mRNA-splicing factor SLU7 [K12819]
* DHX15 (103284879): ATP-dependent RNA helicase DHX15 [K12820; EC 5.6.2.6]
* SNRPB (103285612): small nuclear ribonucleoprotein-associated proteins B and B' isoform X1 [K11086]
* SNRPD1 (103303203): small nuclear ribonucleoprotein Sm D1 isoform X1 [K11087]
* SNRPD2 (103301379): small nuclear ribonucleoprotein Sm D2 [K11096]
* 129151615: small nuclear ribonucleoprotein Sm D2-like [K11096]
* 103303288: LOW QUALITY PROTEIN: small nuclear ribonucleoprotein Sm D2-like [K11096]
* SNRPD3 (103300333): small nuclear ribonucleoprotein Sm D3 [K11088]
* SNRPE (103297511): small nuclear ribonucleoprotein E isoform X2 [K11097]
* SNRPF (103288986): small nuclear ribonucleoprotein F isoform X1 [K11098]
* 103295519: small nuclear ribonucleoprotein F-like [K11098]
* SNRPG (103291450): small nuclear ribonucleoprotein G isoform X1 [K11099]
* 114229175: small nuclear ribonucleoprotein G-like [K11099]
* 114234207: small nuclear ribonucleoprotein G-like [K11099]
* 114231058: small nuclear ribonucleoprotein G-like [K11099]
* 129152080: small nuclear ribonucleoprotein G-like [K11099]
* 114227427: small nuclear ribonucleoprotein G-like [K11099]
* 114231556: small nuclear ribonucleoprotein G-like [K11099]
* SNRNP70 (103297640): U1 small nuclear ribonucleoprotein 70 kDa [K11093]
* SNRPA (103284298): U1 small nuclear ribonucleoprotein A [K11091]
* SNRPC (103295529): U1 small nuclear ribonucleoprotein C [K11095]
* PRPF40A (103283406): pre-mRNA-processing factor 40 homolog A isoform X7 [K12821]
* PRPF40B (103285273): pre-mRNA-processing factor 40 homolog B isoform X1 [K12821]
* RBM25 (103283604): RNA-binding protein 25 isoform X2 [K12822]
* DDX5 (103293131): probable ATP-dependent RNA helicase DDX5 isoform X2 [K12823; EC 5.6.2.7]
* 129151866: LOW QUALITY PROTEIN: transcription elongation regulator 1-like [K12824]
* TCERG1 (103289604): transcription elongation regulator 1 isoform X1 [K12824]
* FUS (103296231): RNA-binding protein FUS isoform X1 [K13098]
* SNRPA1 (129148335): U2 small nuclear ribonucleoprotein A' isoform X1 [K11092]
* SNRPB2 (103285690): U2 small nuclear ribonucleoprotein B'' [K11094]
* SF3A1 (103286854): splicing factor 3A subunit 1 [K12825]
* SF3A2 (103294272): splicing factor 3A subunit 2 [K12826]
* SF3A3 (103294747): splicing factor 3A subunit 3 [K12827]
* SF3B1 (103290564): splicing factor 3B subunit 1 isoform X1 [K12828]
* SF3B2 (103290964): splicing factor 3B subunit 2 isoform X1 [K12829]
* SF3B3 (103284651): splicing factor 3B subunit 3 [K12830]
* SF3B4 (103298956): splicing factor 3B subunit 4 isoform X1 [K12831]
* SF3B5 (103304503): splicing factor 3B subunit 5 [K12832]
* SF3B6 (103305558): splicing factor 3B subunit 6 [K12833]
* PHF5A (103288825): PHD finger-like domain-containing protein 5A [K12834]
* DDX42 (103293145): ATP-dependent RNA helicase DDX42 isoform X1 [K12835; EC 5.6.2.7]
* U2AF1 (103289792): splicing factor U2AF 35 kDa subunit isoform X1 [K12836]
* 129150527: LOW QUALITY PROTEIN: splicing factor U2AF 26 kDa subunit-like [K12836]
* U2AF2 (103304200): splicing factor U2AF 65 kDa subunit isoform X3 [K12837]
* 103297944: LOW QUALITY PROTEIN: splicing factor U2AF 65 kDa subunit-like [K12837]
* PUF60 (103302707): poly(U)-binding-splicing factor PUF60 isoform X1 [K12838]
* SMNDC1 (103288554): survival of motor neuron-related-splicing factor 30 isoform X1 [K12839]
* RBM17 (103298586): splicing factor 45 [K12840]
* CHERP (103300890): calcium homeostasis endoplasmic reticulum protein isoform X2 [K12841]
* U2SURP (103304241): U2 snRNP-associated SURP motif-containing protein isoform X1 [K12842]
* RP9 (103294365): retinitis pigmentosa 9 protein [K19604]
* 129151414: retinitis pigmentosa 9 protein-like [K19604]
* 114232907: U6 snRNA-associated Sm-like protein LSm2 [K12621]
* LSM2 (103300529): U6 snRNA-associated Sm-like protein LSm2 [K12621]
* LSM3 (103295950): U6 snRNA-associated Sm-like protein LSm3 [K12622]
* 129149747: U6 snRNA-associated Sm-like protein LSm3 [K12622]
* 129149761: U6 snRNA-associated Sm-like protein LSm3 [K12622]
* 103292650: U6 snRNA-associated Sm-like protein LSm3 [K12622]
* LSM4 (103299546): U6 snRNA-associated Sm-like protein LSm4 isoform X1 [K12623]
* LSM5 (103291421): U6 snRNA-associated Sm-like protein LSm5 isoform X1 [K12624]
* 129151263: U6 snRNA-associated Sm-like protein LSm5 [K12624]
* LSM6 (103288193): U6 snRNA-associated Sm-like protein LSm6 [K12625]
* LSM7 (103294414): U6 snRNA-associated Sm-like protein LSm7 [K12626]
* LSM8 (103295933): LSM8 homolog, U6 small nuclear RNA associated isoform X2 [K12627]
* PRPF3 (103298966): U4/U6 small nuclear ribonucleoprotein Prp3 isoform X1 [K12843]
* 103291334: U4/U6 small nuclear ribonucleoprotein Prp3-like [K12843]
* PRPF4 (103303922): U4/U6 small nuclear ribonucleoprotein Prp4 isoform X1 [K12662]
* PPIH (103294842): peptidyl-prolyl cis-trans isomerase H isoform X1 [K09567; EC 5.2.1.8]
* PRPF31 (103303679): U4/U6 small nuclear ribonucleoprotein Prp31 [K12844]
* SNU13 (103288819): NHP2-like protein 1 [K12845]
* 129150738: NHP2-like protein 1 [K12845]
* 103304725: U4/U6.U5 small nuclear ribonucleoprotein 27 kDa protein [K12846]
* USP39 (103299077): U4/U6.U5 tri-snRNP-associated protein 2 [K12847]
* SART1 (103290967): U4/U6.U5 tri-snRNP-associated protein 1 [K11984]
* ZMAT2 (103285812): zinc finger matrin-type protein 2 [K12848]
* PRPF38A (103284020): pre-mRNA-splicing factor 38A isoform X1 [K12849]
* PRPF38B (103291136): pre-mRNA-splicing factor 38B [K12850]
* EFTUD2 (103293218): 116 kDa U5 small nuclear ribonucleoprotein component [K12852]
* SNRNP200 (103299670): U5 small nuclear ribonucleoprotein 200 kDa helicase [K12854; EC 5.6.2.6]
* PRPF6 (103300265): pre-mRNA-processing factor 6 [K12855]
* PRPF8 (103291766): pre-mRNA-processing-splicing factor 8 [K12856]
* SNRNP40 (103292046): U5 small nuclear ribonucleoprotein 40 kDa protein isoform X1 [K12857]
* DDX23 (103285250): probable ATP-dependent RNA helicase DDX23 [K12858; EC 5.6.2.7]
* TXNL4A (103303292): thioredoxin-like protein 4A isoform X2 [K12859]
* PRPF19 (103302553): pre-mRNA-processing factor 19 [K10599; EC 2.3.2.27]
* CDC5L (103296615): cell division cycle 5-like protein isoform X1 [K12860]
* 103303188: cell division cycle 5-like protein [K12860]
* BCAS2 (103291208): pre-mRNA-splicing factor SPF27 [K12861]
* PLRG1 (103288475): pleiotropic regulator 1 isoform X1 [K12862]
* CWC15 (103292944): spliceosome-associated protein CWC15 homolog [K12863]
* CTNNBL1 (103293305): beta-catenin-like protein 1 [K12864]
* 129151123: beta-catenin-like protein 1 [K12864]
* 129151124: beta-catenin-like protein 1 [K12864]
* 129151125: beta-catenin-like protein 1 [K12864]
* 129151126: beta-catenin-like protein 1 [K12864]
* 129151128: beta-catenin-like protein 1 [K12864]
* 129151130: beta-catenin-like protein 1 [K12864]
* 129151131: beta-catenin-like protein 1 [K12864]
* 129151132: beta-catenin-like protein 1 [K12864]
* 129151133: beta-catenin-like protein 1 [K12864]
* 129151134: beta-catenin-like protein 1 [K12864]
* 129151135: beta-catenin-like protein 1 [K12864]
* 129151137: beta-catenin-like protein 1 [K12864]
* 129151138: beta-catenin-like protein 1 [K12864]
* 129151139: beta-catenin-like protein 1 [K12864]
* 103300460: heat shock 70 kDa protein 1-like [K03283]
* 103300527: heat shock 70 kDa protein 1-like [K03283]
* 103304878: LOW QUALITY PROTEIN: heat shock cognate 71 kDa protein-like [K03283]
* HSPA8 (103301961): heat shock cognate 71 kDa protein [K03283]
* 103300528: heat shock 70 kDa protein 1 [K03283]
* 103297281: LOW QUALITY PROTEIN: heat shock cognate 71 kDa protein-like [K03283]
* PQBP1 (103301290): polyglutamine-binding protein 1 isoform X1 [K12865]
* WBP11 (103285111): WW domain-binding protein 11 isoform X1 [K12866]
* SNW1 (103283531): SNW domain-containing protein 1 [K06063]
* XAB2 (103294996): pre-mRNA-splicing factor SYF1 [K12867]
* SYF2 (103291937): pre-mRNA-splicing factor SYF2 [K12868]
* CRNKL1 (103285708): crooked neck-like protein 1 isoform X1 [K12869]
* ISY1 (103304364): pre-mRNA-splicing factor ISY1 homolog [K12870]
* PPIL1 (103295502): peptidyl-prolyl cis-trans isomerase-like 1 [K12733; EC 5.2.1.8]
* PPIE (103294767): peptidyl-prolyl cis-trans isomerase E isoform X1 [K09564; EC 5.2.1.8]
* CCDC12 (103299147): coiled-coil domain-containing protein 12 [K12871]
* 103291575: coiled-coil domain-containing protein 12-like [K12871]
* RBM22 (103295756): pre-mRNA-splicing factor RBM22 isoform X2 [K12872]
* 103287950: LOW QUALITY PROTEIN: pre-mRNA-splicing factor RBM22-like [K12872]
* BUD31 (129147001): protein BUD31 homolog [K12873]
* AQR (103287286): RNA helicase aquarius [K12874]
* ACIN1 (103301518): apoptotic chromatin condensation inducer in the nucleus isoform X1 [K12875]
* EIF4A3 (103298370): eukaryotic initiation factor 4A-III [K13025; EC 5.6.2.7]
* RBM8A (103296532): RNA-binding protein 8A isoform X1 [K12876]
* MAGOH (103284007): protein mago nashi homolog [K12877]
* MAGOHB (103285088): protein mago nashi homolog 2 isoform X1 [K12877]
* THOC1 (103303127): THO complex subunit 1 [K12878]
* 103284186: THO complex subunit 2 [K12879]
* THOC2 (103301905): THO complex subunit 2 isoform X1 [K12879]
* THOC3 (103291535): THO complex subunit 3 [K12880]
* ALYREF (103298348): THO complex subunit 4 [K12881]
* NCBP1 (103286407): nuclear cap-binding protein subunit 1 isoform X1 [K12882]
* NCBP2 (103303538): nuclear cap-binding protein subunit 2 isoform X2 [K12883]
* NCBP2L (129150641): nuclear cap-binding protein subunit 2-like [K12883]
* HNRNPA1 (103285366): heterogeneous nuclear ribonucleoprotein A1 isoform X1 [K12741]
* HNRNPA3 (103283288): heterogeneous nuclear ribonucleoprotein A3 isoform X1 [K12741]
* 129150697: heterogeneous nuclear ribonucleoprotein A3-like [K12741]
* HNRNPC (103302763): heterogeneous nuclear ribonucleoproteins C1/C2 isoform X1 [K12884]
* RBMX (103302107): RNA-binding motif protein, X chromosome isoform X2 [K12885]
* HNRNPK (103286502): heterogeneous nuclear ribonucleoprotein K isoform X1 [K12886]
* HNRNPM (103295040): heterogeneous nuclear ribonucleoprotein M isoform X6 [K12887]
* 103299094: LOW QUALITY PROTEIN: heterogeneous nuclear ribonucleoprotein M-like [K12887]
* HNRNPU (103301074): heterogeneous nuclear ribonucleoprotein U [K12888]
* PCBP1 (103291454): poly(rC)-binding protein 1 [K12889]
* SRSF1 (103291656): serine/arginine-rich splicing factor 1 isoform X3 [K12890]
* SRSF2 (103298257): serine/arginine-rich splicing factor 2 [K12891]
* 103297874: serine/arginine-rich splicing factor 2-like [K12891]
* SRSF3 (103295503): serine/arginine-rich splicing factor 3 [K12892]
* SRSF5 (103283622): serine/arginine-rich splicing factor 5 isoform X1 [K12893]
* SRSF4 (103291864): serine/arginine-rich splicing factor 4 isoform X2 [K12893]
* SRSF6 (103301528): serine/arginine-rich splicing factor 6 [K12893]
* SRSF7 (103305454): serine/arginine-rich splicing factor 7 isoform X1 [K12896]
* SRSF9 (103287105): serine/arginine-rich splicing factor 9 [K21123]
* TRA2A (103291951): transformer-2 protein homolog alpha isoform X1 [K12897]
* TRA2B (103300667): transformer-2 protein homolog beta isoform X1 [K12897]
* 103300072: LOW QUALITY PROTEIN: transformer-2 protein homolog beta-like [K12897]
* 129147594: LOW QUALITY PROTEIN: transformer-2 protein homolog beta-like [K12897]
* SRSF10 (103291946): serine/arginine-rich splicing factor 10 isoform X1 [K12900]

This pathway is Spliceosome - Eptesicus fuscus (big brown bat).
KEGG pathway efus03040
Class: Genetic Information Processing > Transcription

After transcription, eukaryotic mRNA precursors contain protein-coding exons and noncoding introns. In the following splicing, introns are excised and exons are joined by a macromolecular complex, the spliceosome. The standard spliceosome is made up of five small nuclear ribonucleoproteins (snRNPs), U1, U2, U4, U5, and U6 snRNPs, and several spliceosome-associated proteins (SAPs). Spliceosomes are not a simple stable complex, but a dynamic family of particles that assemble on the mRNA precursor and help fold it into a conformation that allows transesterification to proceed. Various spliceosome forms (e.g. A-, B- and C-complexes) have been identified.
